Pentose phosphate pathway in Colwellia ponticola

Class: Carbohydrate degradation. Proteins placed by automatic annotation (unreviewed entries).

Sub-pathway: D-ribose 5-phosphate from D-ribulose 5-phosphate (non-oxidative stage)
Step 1 of 1: ribose-5-phosphate isomerase (EC 5.3.1.6). Genes: rpiA (FCS21_10480, A0A8H2JMM4)
  aldehydo-D-ribose 5-phosphate = D-ribulose 5-phosphate [RHEA:14657]

Sub-pathway: D-glyceraldehyde 3-phosphate and beta-D-fructose 6-phosphate from D-ribose 5-phosphate and D-xylulose 5-phosphate (non-oxidative stage)
Step 2 of 3: transaldolase (EC 2.2.1.2). Genes: tal (FCS21_00245, A0A8H2PNX7)
  D-sedoheptulose 7-phosphate + D-glyceraldehyde 3-phosphate = D-erythrose 4-phosphate + beta-D-fructose 6-phosphate [RHEA:17053]

Sub-pathway: D-ribulose 5-phosphate from D-glucose 6-phosphate (oxidative stage)
Step 1 of 3: glucose-6-phosphate dehydrogenase (NADP(+)) (EC 1.1.1.49); glucose-6-phosphate dehydrogenase [NAD(P)(+)] (EC 1.1.1.363). Genes: zwf (FCS21_13115, A0A8H2JMX8)
  D-glucose 6-phosphate + NADP(+) = 6-phospho-D-glucono-1,5-lactone + NADPH + H(+) [RHEA:15841]
Step 2 of 3: 6-phosphogluconolactonase (EC 3.1.1.31). Genes: pgl (FCS21_13110, A0A8H2JJL6)
  6-phospho-D-glucono-1,5-lactone + H2O = 6-phospho-D-gluconate + H(+) [RHEA:12556]
Step 3 of 3: phosphogluconate dehydrogenase (NADP(+)-dependent, decarboxylating) (EC 1.1.1.44). Genes: gndA (FCS21_12815, A0A8H2JJQ5)
  6-phospho-D-gluconate + NADP(+) = D-ribulose 5-phosphate + CO2 + NADPH [RHEA:10116]
